# Purine metabolism - Bacillus arachidis
KEGG pathway bard00230
Organism: Bacillus arachidis (Prokaryotes > Bacteria > Bacilli > Bacillus)
Derived from the reference map by orthology, which does not show that the pathway is active here.
Class: Metabolism > Nucleotide metabolism

De novo purine biosynthesis, PRPP + glutamine => IMP (module M00048, complete in this genome):
Step 1: 5-Phospho-alpha-D-ribose 1-diphosphate + L-Glutamine => 5-Phosphoribosylamine. 5-Phosphoribosylamine + Diphosphate + L-Glutamate <=> L-Glutamine + 5-Phospho-alpha-D-ribose 1-diphosphate + H2O (R01072, EC 2.4.2.14). Catalysed by amidophosphoribosyltransferase: purF (QRY57_03335).
Step 2: 5-Phosphoribosylamine => 5'-Phosphoribosylglycinamide. ATP + 5-Phosphoribosylamine + Glycine <=> ADP + Orthophosphate + 5'-Phosphoribosylglycinamide (R04144, EC 6.3.4.13). Catalysed by phosphoribosylamine---glycine ligase: purD (QRY57_03355).
Step 3: 5'-Phosphoribosylglycinamide => 5'-Phosphoribosyl-N-formylglycinamide. 10-Formyltetrahydrofolate + 5'-Phosphoribosylglycinamide <=> Tetrahydrofolate + 5'-Phosphoribosyl-N-formylglycinamide (R04325, EC 2.1.2.2). Catalysed by phosphoribosylglycinamide formyltransferase 1: purN (QRY57_03345).
Step 4: 5'-Phosphoribosyl-N-formylglycinamide => 2-(Formamido)-N1-(5'-phosphoribosyl)acetamidine. ATP + 5'-Phosphoribosyl-N-formylglycinamide + L-Glutamine + H2O <=> ADP + Orthophosphate + 2-(Formamido)-N1-(5'-phosphoribosyl)acetamidine + L-Glutamate (R04463, EC 6.3.5.3). Catalysed by phosphoribosylformylglycinamidine synthase subunit PurS: purS (QRY57_03320); phosphoribosylformylglycinamidine synthase subunit PurQ / glutaminase: purQ (QRY57_03325); phosphoribosylformylglycinamidine synthase subunit PurL: purL (QRY57_03330).
Step 5: 2-(Formamido)-N1-(5'-phosphoribosyl)acetamidine => Aminoimidazole ribotide. ATP + 2-(Formamido)-N1-(5'-phosphoribosyl)acetamidine <=> ADP + Orthophosphate + Aminoimidazole ribotide (R04208, EC 6.3.3.1). Catalysed by phosphoribosylformylglycinamidine cyclo-ligase: purM (QRY57_03340).
Step 6: Aminoimidazole ribotide => 5-Carboxyamino-1-(5-phospho-D-ribosyl)imidazole. ATP + Aminoimidazole ribotide + HCO3- <=> ADP + Orthophosphate + 5-Carboxyamino-1-(5-phospho-D-ribosyl)imidazole (R07404, EC 6.3.4.18). Catalysed by 5-(carboxyamino)imidazole ribonucleotide synthase: purK (QRY57_03305).
Step 7: 5-Carboxyamino-1-(5-phospho-D-ribosyl)imidazole <=> 1-(5-Phospho-D-ribosyl)-5-amino-4-imidazolecarboxylate (R07405, EC 5.4.99.18). Catalysed by 5-(carboxyamino)imidazole ribonucleotide mutase: purE (QRY57_03300).
Step 8: 1-(5-Phospho-D-ribosyl)-5-amino-4-imidazolecarboxylate <=> 1-(5'-Phosphoribosyl)-5-amino-4-(N-succinocarboxamide)-imidazole. ATP + 1-(5-Phospho-D-ribosyl)-5-amino-4-imidazolecarboxylate + L-Aspartate <=> ADP + Orthophosphate + 1-(5'-Phosphoribosyl)-5-amino-4-(N-succinocarboxamide)-imidazole (R04591, EC 6.3.2.6). Catalysed by phosphoribosylaminoimidazole-succinocarboxamide synthase: QRY57_03315.
Step 9: 1-(5'-Phosphoribosyl)-5-amino-4-(N-succinocarboxamide)-imidazole <=> 1-(5'-Phosphoribosyl)-5-amino-4-imidazolecarboxamide. 1-(5'-Phosphoribosyl)-5-amino-4-(N-succinocarboxamide)-imidazole <=> Fumarate + 1-(5'-Phosphoribosyl)-5-amino-4-imidazolecarboxamide (R04559, EC 4.3.2.2). Catalysed by adenylosuccinate lyase: purB (QRY57_03310).
Step 10: 1-(5'-Phosphoribosyl)-5-amino-4-imidazolecarboxamide => 1-(5'-Phosphoribosyl)-5-formamido-4-imidazolecarboxamide. 10-Formyltetrahydrofolate + 1-(5'-Phosphoribosyl)-5-amino-4-imidazolecarboxamide <=> Tetrahydrofolate + 1-(5'-Phosphoribosyl)-5-formamido-4-imidazolecarboxamide (R04560, EC 2.1.2.3). Catalysed by phosphoribosylaminoimidazolecarboxamide formyltransferase / IMP cyclohydrolase: purH (QRY57_03350).
Step 11: 1-(5'-Phosphoribosyl)-5-formamido-4-imidazolecarboxamide <=> IMP. IMP + H2O <=> 1-(5'-Phosphoribosyl)-5-formamido-4-imidazolecarboxamide (R01127, EC 3.5.4.10). Catalysed by phosphoribosylaminoimidazolecarboxamide formyltransferase / IMP cyclohydrolase: purH.

Guanine ribonucleotide biosynthesis, IMP => GDP,GTP (module M00050, complete in this genome):
Step 1: IMP => Xanthosine 5'-phosphate. IMP + NAD+ + H2O <=> Xanthosine 5'-phosphate + NADH + H+ (R01130, EC 1.1.1.205). Catalysed by IMP dehydrogenase: guaB (QRY57_01705).
Step 2: Xanthosine 5'-phosphate => GMP. ATP + Xanthosine 5'-phosphate + Ammonia <=> AMP + Diphosphate + GMP (R01230, EC 6.3.5.2). Catalysed by GMP synthase (glutamine-hydrolysing): guaA (QRY57_03165). Alternatively: ATP + Xanthosine 5'-phosphate + L-Glutamine + H2O <=> AMP + Diphosphate + GMP + L-Glutamate (R01231, EC 6.3.5.2). Catalysed by GMP synthase (glutamine-hydrolysing): guaA.
Step 3: GMP <=> GDP. ATP + GMP <=> ADP + GDP (R00332, EC 2.7.4.8). Catalysed by guanylate kinase: gmk (QRY57_19130).
Step 4: GDP <=> GTP. ATP + GDP <=> ADP + GTP (R00330, EC 2.7.4.6). Catalysed by nucleoside-diphosphate kinase: ndk (QRY57_09350).

Adenine ribonucleotide biosynthesis, IMP => ADP,ATP (module M00049, complete in this genome):
Step 1: IMP => N6-(1,2-Dicarboxyethyl)-AMP. GTP + IMP + L-Aspartate <=> GDP + Orthophosphate + N6-(1,2-Dicarboxyethyl)-AMP (R01135, EC 6.3.4.4). Catalysed by adenylosuccinate synthase: QRY57_26840.
Step 2: N6-(1,2-Dicarboxyethyl)-AMP => AMP. N6-(1,2-Dicarboxyethyl)-AMP <=> Fumarate + AMP (R01083, EC 4.3.2.2). Catalysed by adenylosuccinate lyase: purB.
Step 3: AMP <=> ADP. ATP + AMP <=> 2 ADP (R00127, EC 2.7.4.3). Catalysed by adenylate kinase: QRY57_02420.
Step 4: ADP <=> ATP. ATP + NDP <=> ADP + Nucleoside triphosphate (R00331, EC 2.7.4.6). Catalysed by nucleoside-diphosphate kinase: ndk.

Adenine ribonucleotide degradation, AMP => Urate (module M00958, partly present):
Step 1: AMP => IMP. Reaction R00181. No gene is listed for this step.
Step 2: IMP => Inosine. IMP + H2O <=> Inosine + Orthophosphate (R01126, EC 3.1.3.5). Catalysed by 5'-nucleotidase: QRY57_20285, QRY57_24565, QRY57_08985.
Step 3: From the substrate of step 1: AMP => Adenosine. AMP + H2O <=> Adenosine + Orthophosphate (R00183, EC 3.1.3.5). Catalysed by 5'-nucleotidase: QRY57_20285, QRY57_24565, QRY57_08985.
Step 4: Adenosine => Inosine. Adenosine + H2O <=> Inosine + Ammonia (R01560, EC 3.5.4.4). Catalysed by purine-nucleoside/S-methyl-5'-thioadenosine phosphorylase / adenosine deaminase: pgeF (QRY57_19280).
Step 5: Inosine <=> Hypoxanthine. Inosine + Orthophosphate <=> Hypoxanthine + alpha-D-Ribose 1-phosphate (R01863, EC 2.4.2.1). Catalysed by purine-nucleoside phosphorylase: QRY57_20215; purine-nucleoside phosphorylase: deoD (QRY57_09090); purine-nucleoside/S-methyl-5'-thioadenosine phosphorylase / adenosine deaminase: pgeF.
Step 6: Hypoxanthine => Xanthine. Hypoxanthine + NAD+ + H2O <=> Xanthine + NADH + H+ (R01768, EC 1.17.1.4). Catalysed by xanthine dehydrogenase molybdenum-binding subunit: QRY57_10810, QRY57_10820.
Step 7: Xanthine => Urate. Xanthine + NAD+ + H2O <=> Urate + NADH + H+ (R02103, EC 1.17.1.4). Catalysed by xanthine dehydrogenase molybdenum-binding subunit: QRY57_10810, QRY57_10820.

Deoxyribonucleotide biosynthesis, ADP/GDP/CDP/UDP => dATP/dGTP/dCTP/dUTP (module M00053, partly present):
Step 1: ADP => dADP. dADP + Thioredoxin disulfide + H2O <=> Thioredoxin + ADP (R02017, EC 1.17.4.1). Catalysed by ribonucleoside-diphosphate reductase beta chain: nrdF (QRY57_08510).
Step 2: dADP <=> dATP. ATP + dADP <=> ADP + dATP (R01137, EC 2.7.4.6). Catalysed by nucleoside-diphosphate kinase: ndk.
Step 3: New starting compound: GDP => dGDP. dGDP + Thioredoxin disulfide + H2O <=> GDP + Thioredoxin (R02019, EC 1.17.4.1). Catalysed by ribonucleoside-diphosphate reductase beta chain: nrdF.
Step 4: dGDP <=> dGTP. ATP + dGDP <=> ADP + dGTP (R01857, EC 2.7.4.6). Catalysed by nucleoside-diphosphate kinase: ndk.
Step 5: New starting compound: CDP => dCDP. dCDP + Thioredoxin disulfide + H2O <=> Thioredoxin + CDP (R02024, EC 1.17.4.1). Catalysed by ribonucleoside-diphosphate reductase beta chain: nrdF.
Step 6: dCDP => dCTP. ATP + dCDP <=> ADP + dCTP (R02326, EC 2.7.4.6). Catalysed by nucleoside-diphosphate kinase: ndk.
Step 7: New starting compound: UDP => dUDP. dUDP + Thioredoxin disulfide + H2O <=> Thioredoxin + UDP (R02018, EC 1.17.4.1). Catalysed by ribonucleoside-diphosphate reductase beta chain: nrdF.
Step 8: dUDP => dUTP. ATP + dUDP <=> ADP + dUTP (R02331, EC 2.7.4.6). Catalysed by nucleoside-diphosphate kinase: ndk.

Guanine ribonucleotide degradation, GMP => Urate (module M00959, partly present):
Step 1: GMP => Guanosine. GMP + H2O <=> Guanosine + Orthophosphate (R01227, EC 3.1.3.5). Catalysed by 5'-nucleotidase: QRY57_20285, QRY57_24565, QRY57_08985.
Step 2: Guanosine <=> Guanine. Guanosine + Orthophosphate <=> Guanine + alpha-D-Ribose 1-phosphate (R02147, EC 2.4.2.1). Catalysed by purine-nucleoside phosphorylase: QRY57_20215; purine-nucleoside phosphorylase: deoD; purine-nucleoside/S-methyl-5'-thioadenosine phosphorylase / adenosine deaminase: pgeF.
Step 3: Guanine => Xanthine. Reaction R01676. No gene is listed for this step.
Step 4: Xanthine => Urate. Reaction R02103 (QRY57_10810, QRY57_10820), as in step 7 of module M00958.

Further reactions:
* D-Ribose 5-phosphate => 5-Phospho-alpha-D-ribose 1-diphosphate. ATP + D-Ribose 5-phosphate <=> AMP + 5-Phospho-alpha-D-ribose 1-diphosphate (R01049, EC 2.7.6.1). Catalysed by ribose-phosphate pyrophosphokinase: QRY57_01930.
* 1-(5'-Phosphoribosyl)-5-amino-4-imidazolecarboxamide <=> 5-Amino-4-imidazolecarboxyamide. 1-(5'-Phosphoribosyl)-5-amino-4-imidazolecarboxamide + Diphosphate <=> 5-Amino-4-imidazolecarboxyamide + 5-Phospho-alpha-D-ribose 1-diphosphate (R04378, EC 2.4.2.7). Catalysed by adenine phosphoribosyltransferase: QRY57_21740.
* Hypoxanthine => IMP. IMP + Diphosphate <=> Hypoxanthine + 5-Phospho-alpha-D-ribose 1-diphosphate (R01132, EC 2.4.2.8). Catalysed by hypoxanthine phosphoribosyltransferase: hpt (QRY57_23765), hpt (QRY57_02010).
* Adenine <=> Deoxyadenosine. Deoxyadenosine + Orthophosphate <=> Adenine + 2-Deoxy-D-ribose 1-phosphate (R02557, EC 2.4.2.1). Catalysed by purine-nucleoside phosphorylase: QRY57_20215; purine-nucleoside phosphorylase: deoD.
* Deoxyadenosine => dAMP. ATP + Deoxyadenosine <=> ADP + dAMP (R02089, EC 2.7.1.76). Catalysed by deoxyadenosine/deoxycytidine kinase: QRY57_01740.
* dAMP <=> dADP. ATP + dAMP <=> ADP + dADP (R01547, EC 2.7.4.3). Catalysed by adenylate kinase: QRY57_02420.
* dAMP <=> Deoxyadenosine. dAMP + H2O <=> Deoxyadenosine + Orthophosphate (R02088, EC 3.1.3.5). Catalysed by 5'-nucleotidase: QRY57_20285, QRY57_24565, QRY57_08985.
* Deoxyinosine <=> Hypoxanthine. Deoxyinosine + Orthophosphate <=> Hypoxanthine + 2-Deoxy-D-ribose 1-phosphate (R02748, EC 2.4.2.1). Catalysed by purine-nucleoside phosphorylase: QRY57_20215; purine-nucleoside phosphorylase: deoD.
* AMP <=> Adenine. AMP + Diphosphate <=> Adenine + 5-Phospho-alpha-D-ribose 1-diphosphate (R00190, EC 2.4.2.7). Catalysed by adenine phosphoribosyltransferase: QRY57_21740.
* Inosine => Hypoxanthine. Inosine + H2O <=> Hypoxanthine + D-Ribose (R01770, EC 3.2.2.1). Catalysed by purine nucleosidase: QRY57_17480, QRY57_01055.
* Adenosine => Adenine. Adenosine + H2O <=> Adenine + D-Ribose (R01245, EC 3.2.2.1). Catalysed by purine nucleosidase: QRY57_17480, QRY57_01055.
* Adenosine <=> Adenine. Adenosine + Orthophosphate <=> Adenine + alpha-D-Ribose 1-phosphate (R01561, EC 2.4.2.1). Catalysed by purine-nucleoside phosphorylase: QRY57_20215; purine-nucleoside phosphorylase: deoD; purine-nucleoside/S-methyl-5'-thioadenosine phosphorylase / adenosine deaminase: pgeF.
* Xanthine => Xanthosine 5'-phosphate. Xanthosine 5'-phosphate + Diphosphate <=> Xanthine + 5-Phospho-alpha-D-ribose 1-diphosphate (R02142, EC 2.4.2.22, 2.4.2.8). Catalysed by hypoxanthine phosphoribosyltransferase: hpt; xanthine phosphoribosyltransferase: QRY57_09625.
* Xanthosine 5'-phosphate => Xanthosine. Xanthosine 5'-phosphate + H2O <=> Xanthosine + Orthophosphate (R02719, EC 3.1.3.5). Catalysed by 5'-nucleotidase: QRY57_20285, QRY57_24565, QRY57_08985.
* Xanthosine => Xanthine. Xanthosine + H2O <=> Xanthine + D-Ribose (R02143, EC 3.2.2.1). Catalysed by purine nucleosidase: QRY57_17480, QRY57_01055.
* Xanthosine <=> Xanthine. Xanthosine + Orthophosphate <=> Xanthine + alpha-D-Ribose 1-phosphate (R02297, EC 2.4.2.1). Catalysed by purine-nucleoside phosphorylase: QRY57_20215; purine-nucleoside phosphorylase: deoD.
* Carbamoyl phosphate => HCO3- + Ammonia. ATP + Ammonia + HCO3- <=> ADP + Carbamoyl phosphate + H2O (R00150, EC 2.7.2.2). Catalysed by carbamate kinase: arcC (QRY57_03810).
* ATP => dATP. ATP + Formate <=> dATP + CO2 + H2O (R11634, EC 1.1.98.6). Catalysed by ribonucleoside-triphosphate reductase (formate): QRY57_17670.
* GMP => IMP. IMP + Ammonia + NADP+ <=> GMP + NADPH + H+ (R01134, EC 1.7.1.7). Catalysed by GMP reductase: guaC (QRY57_26765).
* Guanosine => Guanine. Guanosine + H2O <=> Guanine + D-Ribose (R01677, EC 3.2.2.1). Catalysed by purine nucleosidase: QRY57_17480, QRY57_01055.
* Guanine => GMP. GMP + Diphosphate <=> Guanine + 5-Phospho-alpha-D-ribose 1-diphosphate (R01229, EC 2.4.2.22, 2.4.2.8). Catalysed by hypoxanthine phosphoribosyltransferase: hpt; xanthine phosphoribosyltransferase: QRY57_09625.
* dGTP => dGMP. dGTP + H2O <=> dGMP + Diphosphate (R01855, EC 3.6.1.-). Catalysed by XTP/dITP diphosphohydrolase: QRY57_22090.
* dGMP <=> Deoxyguanosine. dGMP + H2O <=> Deoxyguanosine + Orthophosphate (R01968, EC 3.1.3.5). Catalysed by 5'-nucleotidase: QRY57_20285, QRY57_24565, QRY57_08985.
* Deoxyguanosine <=> dGMP. ATP + Deoxyguanosine <=> ADP + dGMP (R01967, EC 2.7.1.113). Catalysed by deoxyguanosine kinase: QRY57_01745.
* dGMP <=> dGDP. ATP + dGMP <=> ADP + dGDP (R02090, EC 2.7.4.8). Catalysed by guanylate kinase: gmk.
* N6-Succino-2-amino-2'-deoxyadenylate => dZMP. N6-Succino-2-amino-2'-deoxyadenylate <=> dZMP + Fumarate (R12851, EC 4.3.2.2). Catalysed by adenylosuccinate lyase: purB.
* dZMP => dZDP. dZMP + ATP <=> dZDP + ADP (R12852, EC 2.7.4.8). Catalysed by guanylate kinase: gmk.
* dZDP => dZTP. dZDP + ATP <=> dZTP + ADP (R12853, EC 2.7.4.6). Catalysed by nucleoside-diphosphate kinase: ndk.
* Deoxyguanosine <=> Guanine. Deoxyguanosine + Orthophosphate <=> Guanine + 2-Deoxy-D-ribose 1-phosphate (R01969, EC 2.4.2.1). Catalysed by purine-nucleoside phosphorylase: QRY57_20215; purine-nucleoside phosphorylase: deoD.
* GTP => Guanosine 3'-diphosphate 5'-triphosphate. ATP + GTP <=> AMP + Guanosine 3'-diphosphate 5'-triphosphate (R00429, EC 2.7.6.5). Catalysed by GTP diphosphokinase / guanosine-3',5'-bis(diphosphate) 3'-diphosphatase: relA (QRY57_21735); GTP pyrophosphokinase: QRY57_21450, QRY57_07710.
* Guanosine 3'-diphosphate 5'-triphosphate <=> Guanosine 3',5'-bis(diphosphate). Guanosine 3'-diphosphate 5'-triphosphate + H2O <=> Guanosine 3',5'-bis(diphosphate) + Orthophosphate (R03409, EC 3.6.1.11, 3.6.1.40). Catalysed by exopolyphosphatase / guanosine-5'-triphosphate,3'-diphosphate pyrophosphatase: QRY57_19760.
* Guanosine 3',5'-bis(diphosphate) <=> GDP. Guanosine 3',5'-bis(diphosphate) + H2O <=> GDP + Diphosphate (R00336, EC 3.1.7.2). Catalysed by GTP diphosphokinase / guanosine-3',5'-bis(diphosphate) 3'-diphosphatase: relA.
* GTP => dGTP. GTP + Formate <=> dGTP + CO2 + H2O (R11633, EC 1.1.98.6). Catalysed by ribonucleoside-triphosphate reductase (formate): QRY57_17670.
* ITP => IDP. ITP + H2O <=> IDP + Orthophosphate (R00719, EC 3.6.1.73). Catalysed by inosine/xanthosine triphosphatase: QRY57_23070.
* IDP <=> ITP. ATP + IDP <=> ADP + ITP (R00722, EC 2.7.4.6). Catalysed by nucleoside-diphosphate kinase: ndk.
* ITP => IMP. ITP + H2O <=> IMP + Diphosphate (R00720, EC 3.6.1.66). Catalysed by XTP/dITP diphosphohydrolase: QRY57_22090.
* ADP-ribose => D-Ribose 5-phosphate. ADP-ribose + H2O <=> AMP + D-Ribose 5-phosphate (R01054, EC 3.6.1.13, 3.6.1.-). Catalysed by ADP-ribose diphosphatase: QRY57_20255.
* alpha-D-Ribose 1-phosphate <=> D-Ribose 5-phosphate (R01057, EC 5.4.2.2, 5.4.2.7). Catalysed by phosphoglucomutase: QRY57_24265; phosphopentomutase: deoB (QRY57_20220).
* XTP => Xanthosine 5'-phosphate. XTP + H2O <=> Xanthosine 5'-phosphate + Diphosphate (R02720, EC 3.6.1.66). Catalysed by XTP/dITP diphosphohydrolase: QRY57_22090.
* dIDP <=> dITP. ATP + dIDP <=> ADP + dITP (R03530, EC 2.7.4.6). Catalysed by nucleoside-diphosphate kinase: ndk.
* dITP => 2'-Deoxyinosine 5'-phosphate. dITP + H2O <=> 2'-Deoxyinosine 5'-phosphate + Diphosphate (R03531, EC 3.6.1.66). Catalysed by XTP/dITP diphosphohydrolase: QRY57_22090.
* 2',3'-Cyclic AMP => 3'-AMP. 2',3'-Cyclic AMP + H2O <=> 3'-AMP (R03537, EC 3.1.4.16). Catalysed by 2',3'-cyclic-nucleotide 2'-phosphodiesterase / 3'-nucleotidase: QRY57_15975, cpdB (QRY57_20410); 2',3'-cyclic-nucleotide 2'-phosphodiesterase: QRY57_18550.
* 3'-AMP => Adenosine. 3'-AMP + H2O <=> Adenosine + Orthophosphate (R01562, EC 3.1.3.6). Catalysed by 2',3'-cyclic-nucleotide 2'-phosphodiesterase / 3'-nucleotidase: QRY57_15975, cpdB.
* 2',3'-Cyclic GMP => Guanosine 3'-phosphate. 2',3'-Cyclic GMP + H2O <=> Guanosine 3'-phosphate (R05135, EC 3.1.4.16). Catalysed by 2',3'-cyclic-nucleotide 2'-phosphodiesterase / 3'-nucleotidase: QRY57_15975, cpdB; 2',3'-cyclic-nucleotide 2'-phosphodiesterase: QRY57_18550.
* Guanosine 3'-phosphate => Guanosine. Guanosine 3'-phosphate + H2O <=> Guanosine + Orthophosphate (R02148, EC 3.1.3.6). Catalysed by 2',3'-cyclic-nucleotide 2'-phosphodiesterase / 3'-nucleotidase: QRY57_15975, cpdB.
* Sulfate => Adenylyl sulfate. ATP + Sulfate <=> Diphosphate + Adenylyl sulfate (R00529, EC 2.7.7.4). Catalysed by sulfate adenylyltransferase: sat (QRY57_08880).
* Adenylyl sulfate => 3'-Phosphoadenylyl sulfate. ATP + Adenylyl sulfate <=> ADP + 3'-Phosphoadenylyl sulfate (R00509, EC 2.7.1.25). Catalysed by adenylylsulfate kinase: cysC (QRY57_08885).

Compounds on the reference map, across all species:
ATP; ADP; CO2; Ammonia; AMP; GDP; Glycine; DNA; GTP; RNA; Glyoxylate; 3'-Phosphoadenylyl sulfate; Adenosine 3',5'-bisphosphate; Sulfate; L-Glutamine; ITP; Urea; IDP; D-Ribose 5-phosphate; 5-Phospho-alpha-D-ribose 1-diphosphate; IMP; dATP; GMP; Adenine; Carbamoyl phosphate; dADP; Oxalate; Adenosine; Adenylyl sulfate; Guanine; Hypoxanthine; dGTP; HCO3-; Inosine; ADP-ribose; Deoxyguanosine; dAMP; dGDP; dGMP; Urate; Xanthine; Guanosine; Allantoate; Deoxyadenosine; 3',5'-Cyclic AMP; (S)-Ureidoglycolate; alpha-D-Ribose 1-phosphate; Xanthosine 5'-phosphate; XTP; Oxalureate; 3',5'-Cyclic GMP; Guanosine 3',5'-bis(diphosphate); P1,P4-Bis(5'-adenosyl)tetraphosphate; P1,P4-Bis(5'-guanosyl) tetraphosphate; dIDP; dITP; 3'-AMP; Oxamate; Xanthosine; (S)-Ureidoglycine; (R)(-)-Allantoin; (S)-Allantoin; 2',3'-Cyclic AMP; N-Formiminoglycine; 5-Phosphoribosylamine; Aminoimidazole ribotide; Adenosine tetraphosphate; Inosine 5'-tetraphosphate; N6-(1,2-Dicarboxyethyl)-AMP; 5'-Phosphoribosylglycinamide; 5-Amino-4-imidazolecarboxyamide; 5'-Phosphoribosyl-N-formylglycinamide; P1,P4-Bis(5'-xanthosyl) tetraphosphate; Guanosine 3'-diphosphate 5'-triphosphate; 2-(Formamido)-N1-(5'-phosphoribosyl)acetamidine; 1-(5'-Phosphoribosyl)-5-amino-4-imidazolecarboxamide; 1-(5'-Phosphoribosyl)-5-formamido-4-imidazolecarboxamide; 1-(5-Phospho-D-ribosyl)-5-amino-4-imidazolecarboxylate; 1-(5'-Phosphoribosyl)-5-amino-4-(N-succinocarboxamide)-imidazole; 5-Aminoimidazole; Deoxyinosine; Urate-3-ribonucleoside; 5-Ureido-4-imidazole carboxylate; 5-Amino-4-imidazole carboxylate; Acetyl adenylate; Guanosine 3'-phosphate; 2',3'-Cyclic GMP; Imidazolone; 2'-Deoxyinosine 5'-phosphate; P1,P3-Bis(5'-adenosyl) triphosphate; 5'-Benzoylphosphoadenosine; 5'-Butyrylphosphoinosine; 5-Hydroxyisourate; 5-Hydroxy-2-oxo-4-ureido-2,5-dihydro-1H-imidazole-5-carboxylate; 5-Carboxyamino-1-(5-phospho-D-ribosyl)imidazole; N6-Succino-2-amino-2'-deoxyadenylate; dZMP; dZDP; dZTP; 8-Hydroxyadenine; 2,8-Dihydroxyadenine

Modules complete in this genome:
* De novo purine biosynthesis, PRPP + glutamine => IMP (M00048)
* Adenine ribonucleotide biosynthesis, IMP => ADP,ATP (M00049)
* Guanine ribonucleotide biosynthesis, IMP => GDP,GTP (M00050)
* PRPP biosynthesis, ribose-5P => PRPP (M00005)

Related pathways:
* Pentose phosphate pathway; Arginine biosynthesis; Alanine, aspartate and glutamate metabolism; Glycine, serine and threonine metabolism; Histidine metabolism; Glyoxylate and dicarboxylate metabolism; Thiamine metabolism; Riboflavin metabolism; Folate biosynthesis
